Organism: Terrisporobacter hibernicus MCA3, genome GCF_020809405.1 (Clostridia); 11 of 11 orthologous groups of one pathway present.

- MurA, UDP-N-acetylglucosamine enolpyruvyl transferase (COG0766; EC 2.5.1.7): JW646_RS10075 (WP_074920298.1, 416 aa), JW646_RS14090 (WP_228415499.1, 416 aa)
  phosphoenolpyruvate + UDP-N-acetyl-alpha-D-glucosamine = UDP-N-acetyl-3-O-(1-carboxyvinyl)-alpha-D-glucosamine + phosphate
- MurB, UDP-N-acetylmuramate dehydrogenase (COG0812; 1.3.1.98): JW646_RS07890 (WP_083399424.1, 304 aa)
  UDP-N-acetyl-alpha-D-muramate + NADP(+) = UDP-N-acetyl-3-O-(1-carboxyvinyl)-alpha-D-glucosamine + NADPH + H(+)
- MurC, UDP-N-acetylmuramate-alanine ligase (COG0773; EC 6.3.2.8): JW646_RS08320 (WP_074919710.1, 452 aa)
  UDP-N-acetyl-alpha-D-muramate + L-alanine + ATP = UDP-N-acetyl-alpha-D-muramoyl-L-alanine + ADP + phosphate + H(+)
- MurD, UDP-N-acetylmuramoylalanine-D-glutamate ligase (COG0771; EC 6.3.2.9): JW646_RS13095 (WP_206924227.1, 424 aa), JW646_RS14075 (WP_148556229.1, 452 aa)
  UDP-N-acetyl-alpha-D-muramoyl-L-alanine + D-glutamate + ATP = UDP-N-acetyl-alpha-D-muramoyl-L-alanyl-D-glutamate + ADP + phosphate + H(+)
- MurE, UDP-N-acetylmuramyl tripeptide synthase (COG0769; EC 6.3.2.13): JW646_RS02175 (WP_228416414.1, 487 aa), JW646_RS03505 (WP_206924652.1, 504 aa)
  UDP-N-acetyl-alpha-D-muramoyl-L-alanyl-D-glutamate + meso-2,6-diaminopimelate + ATP = UDP-N-acetyl-alpha-D-muramoyl-L-alanyl-gamma-D-glutamyl-meso-2,6-diaminopimelate + ADP + phosphate + H(+)
- MurF, UDP-N-acetylmuramyl pentapeptide synthase (COG0770; EC 6.3.2.10): JW646_RS14065 (WP_206924093.1, 458 aa)
  UDP-N-acetyl-alpha-D-muramoyl-L-alanyl-gamma-D-glutamyl-L-lysine + D-alanyl-D-alanine + ATP = UDP-N-acetyl-alpha-D-muramoyl-L-alanyl-gamma-D-glutamyl-L-lysyl-D-alanyl-D-alanine + ADP + phosphate + H(+)
- Rfe, UDP-N-acetylmuramyl pentapeptide phosphotransferase/UDP-N-acetylglucosamine-1-phosphate transferase (COG0472; EC 2.7.8.13): JW646_RS14070 (WP_026255033.1, 321 aa)
  UDP-N-acetyl-alpha-D-muramoyl-L-alanyl-gamma-D-glutamyl-L-lysyl-D-alanyl-D-alanine + di-trans,octa-cis-undecaprenyl phosphate = Mur2Ac(oyl-L-Ala-gamma-D-Glu-L-Lys-D-Ala-D-Ala)-di-trans,octa-cis-undecaprenyl diphosphate + UMP
- MurG, UDP-N-acetylglucosamine:LPS N-acetylglucosamine transferase (COG0707; EC 2.4.1.227): JW646_RS02420 (WP_074918057.1, 358 aa), JW646_RS09210 (WP_074920460.1, 404 aa), JW646_RS14085 (WP_228415498.1, 405 aa), JW646_RS15320 (WP_206923968.1, 371 aa)
  Mur2Ac(oyl-L-Ala-gamma-D-Glu-L-Lys-D-Ala-D-Ala)-di-trans,octa-cis-undecaprenyl diphosphate + UDP-N-acetyl-alpha-D-glucosamine = beta-D-GlcNAc-(1->4)-Mur2Ac(oyl-L-Ala-gamma-D-Glu-L-Lys-D-Ala-D-Ala)-di-trans,octa-cis-undecaprenyl diphosphate + UDP + H(+)
- MurI, Glutamate racemase (COG0796; EC 5.1.1.3): JW646_RS11635 (WP_228415266.1, 258 aa)
  L-glutamate = D-glutamate
- DdlA, D-alanine-D-alanine ligase (COG1181; EC 6.3.2.4): JW646_RS15530 (WP_148556394.1, 302 aa)
  2 D-alanine + ATP = D-alanyl-D-alanine + ADP + phosphate + H(+)
- Alr, Alanine racemase (COG0787; EC 5.1.1.1): JW646_RS00740 (WP_228416224.1, 383 aa), JW646_RS00990 (WP_228416251.1, 390 aa)
  L-alanine = D-alanine

Pathway or system: Mureine biosynthesis.
